L-methionine biosynthesis via de novo pathway in Micromonospora globispora

Class: Amino-acid biosynthesis. Proteins placed by automatic annotation (unreviewed entries).

Sub-pathway: L-homoserine from L-aspartate
Step 1 of 3: aspartate kinase (EC 2.7.2.4). Genes: DLJ46_24140 (A0A317JVI3)
  L-aspartate + ATP = 4-phospho-L-aspartate + ADP [RHEA:23776]
Step 2 of 3: aspartate-semialdehyde dehydrogenase (EC 1.2.1.11). Genes: asd (DLJ46_24145, A0A317JWP7), asd (DLJ46_11450, A0A317K646)
  L-aspartate 4-semialdehyde + phosphate + NADP(+) = 4-phospho-L-aspartate + NADPH + H(+) [RHEA:24284]
Step 3 of 3: homoserine dehydrogenase (EC 1.1.1.3). Genes: DLJ46_00795 (A0A317KKS3)
  L-homoserine + NAD(+) = L-aspartate 4-semialdehyde + NADH + H(+) [RHEA:15757]
  L-homoserine + NADP(+) = L-aspartate 4-semialdehyde + NADPH + H(+) [RHEA:15761]

Sub-pathway: L-methionine from L-homocysteine (MetH route)
Step 1 of 1: methionine synthase (EC 2.1.1.13). Genes: metH (DLJ46_19345, A0A317K025)
  (6S)-5-methyl-5,6,7,8-tetrahydrofolate + L-homocysteine = (6S)-5,6,7,8-tetrahydrofolate + L-methionine [RHEA:11172]
